Protein lipoylation via endogenous pathway in Vireo altiloquus

Class: Protein modification. Proteins placed by automatic annotation (unreviewed entries).

Other members. Genes: VIRALT_R15161 (A0A7K5LC33)
